A KEGG organism pathway
Organism: Caminicella sporogenes (Prokaryotes > Bacteria > Clostridia > Caminicella)
Projected from a reference pathway through KEGG orthologs, so not all of it need apply to this organism.

## Reactions
* Acetoacetyl-CoA => Acetyl-CoA. 2 Acetyl-CoA <=> CoA + Acetoacetyl-CoA (R00238, EC 2.3.1.9). Catalysed by acetyl-CoA C-acetyltransferase: QNI18_01010.
* L-Lysine <=> (3S)-3,6-Diaminohexanoate (R00461, EC 5.4.3.2). Catalysed by lysine 2,3-aminomutase: ablA (QNI18_05455).
* (3S)-3,6-Diaminohexanoate <=> (3S,5S)-3,5-Diaminohexanoate (R03275, EC 5.4.3.3). Catalysed by beta-lysine 5,6-aminomutase alpha subunit: QNI18_05470; beta-lysine 5,6-aminomutase beta subunit: QNI18_05475.
* (3S,5S)-3,5-Diaminohexanoate <=> (S)-5-Amino-3-oxohexanoic acid. (3S,5S)-3,5-Diaminohexanoate + H2O + NAD+ <=> (S)-5-Amino-3-oxohexanoic acid + Ammonia + NADH + H+ (R03349, EC 1.4.1.11). Catalysed by L-erythro-3,5-diaminohexanoate dehydrogenase: QNI18_05450.
* (S)-5-Amino-3-oxohexanoic acid => Acetoacetate + L-3-Aminobutyryl-CoA. (S)-5-Amino-3-oxohexanoic acid + Acetyl-CoA <=> L-3-Aminobutyryl-CoA + Acetoacetate (R10564, EC 2.3.1.247). Catalysed by 3-keto-5-aminohexanoate cleavage enzyme: QNI18_05020, QNI18_05570.
* L-3-Aminobutyryl-CoA => Crotonoyl-CoA. L-3-Aminobutyryl-CoA <=> Crotonoyl-CoA + Ammonia (R03030, EC 4.3.1.14). Catalysed by 3-aminobutyryl-CoA ammonia-lyase: QNI18_05565.
* Acetoacetate + Butanoyl-CoA => Acetoacetyl-CoA. Butanoyl-CoA + Acetoacetate <=> Butanoic acid + Acetoacetyl-CoA (R01365, EC 2.8.3.9). Catalysed by acetate CoA/acetoacetate CoA-transferase alpha subunit: atoD (QNI18_01015), atoD (QNI18_05025); acetate CoA/acetoacetate CoA-transferase beta subunit: QNI18_01020, QNI18_05030.
* D-Lysine <=> (2R,5S)-2,5-Diaminohexanoate (R02852, EC 5.4.3.3). Catalysed by beta-lysine 5,6-aminomutase alpha subunit: QNI18_05470; beta-lysine 5,6-aminomutase beta subunit: QNI18_05475.
* (2R,5S)-2,5-Diaminohexanoate <=> 2-Amino-5-oxohexanoate. (2R,5S)-2,5-Diaminohexanoate + H2O + NAD+ <=> 2-Amino-5-oxohexanoate + Ammonia + NADH + H+ (R04687, EC 1.4.1.12). Catalysed by 2,4-diaminopentanoate dehydrogenase: ord (QNI18_08925).
* (2R,5S)-2,5-Diaminohexanoate <=> 2-Amino-5-oxohexanoate. (2R,5S)-2,5-Diaminohexanoate + H2O + NADP+ <=> 2-Amino-5-oxohexanoate + Ammonia + NADPH + H+ (R04688, EC 1.4.1.12). Catalysed by 2,4-diaminopentanoate dehydrogenase: ord.

Name of this pathway: Lysine degradation - Caminicella sporogenes
KEGG pathway cspo00310
Class: Metabolism > Amino acid metabolism
